Threonine biosynthesis in Sandaracinus amylolyticus DSM 53668

Genome GCF_000737325.1 (Myxococcota); 2 of 3 orthologous groups present.

- SrkA, Homoserine kinase (COG2334; EC 2.7.1.39): DB32_RS18945 (WP_053233868.1, 340 aa)
  L-homoserine + ATP = O-phospho-L-homoserine + ADP + H(+)
- ThrC, Threonine synthase (COG0498; EC 4.2.3.1): DB32_RS18695 (WP_053238864.1, 445 aa)
  O-phospho-L-homoserine + H2O = L-threonine + phosphate
Not found in this genome: ThrB (COG0083)
